# Chlorocyclohexane and chlorobenzene degradation - Nocardia cyriacigeorgica
KEGG pathway ncy00361
Organism: Nocardia cyriacigeorgica (Prokaryotes > Bacteria > Actinomycetota > Nocardia)
The steps and any description are KEGG's general ones. This genome's genes are matched to them by orthology.
Class: Metabolism > Xenobiotics biodegradation and metabolism

Reactions:
  1,3,4,6-Tetrachloro-1,4-cyclohexadiene => 2,4,5-Trichloro-2,5-cyclohexadiene-1-ol. 1,3,4,6-Tetrachloro-1,4-cyclohexadiene + H2O <=> 2,4,5-Trichloro-2,5-cyclohexadiene-1-ol + Hydrochloric acid (R05369, EC 3.8.1.5). Catalysed by haloalkane dehalogenase: dhaA (NOCYR_4142).
  2,4,5-Trichloro-2,5-cyclohexadiene-1-ol => 2,5-Dichloro-2,5-cyclohexadiene-1,4-diol. 2,4,5-Trichloro-2,5-cyclohexadiene-1-ol + H2O <=> 2,5-Dichloro-2,5-cyclohexadiene-1,4-diol + Hydrochloric acid (R05370, EC 3.8.1.5). Catalysed by haloalkane dehalogenase: dhaA.
  2,5-Dichloro-carboxymethylenebut-2-en-4-olide => 2,5-Dichloro-4-oxohex-2-enedioate. 2,5-Dichloro-carboxymethylenebut-2-en-4-olide + H2O <=> 2,5-Dichloro-4-oxohex-2-enedioate (R06835, EC 3.1.1.45). Catalysed by carboxymethylenebutenolidase: NOCYR_0185.
  Chloroacetic acid => Glycolate. Chloroacetic acid + H2O <=> Glycolate + Hydrochloric acid (R05287, EC 3.8.1.3). Catalysed by haloacetate dehalogenase: NOCYR_4160.
  cis-2-Chloro-4-carboxymethylenebut-2-en-1,4-olide => 2-Chloromaleylacetate. cis-2-Chloro-4-carboxymethylenebut-2-en-1,4-olide + H2O <=> 2-Chloromaleylacetate (R05511, EC 3.1.1.45). Catalysed by carboxymethylenebutenolidase: NOCYR_0185.
  trans-4-Carboxymethylenebut-2-en-4-olide => 2-Maleylacetate. trans-4-Carboxymethylenebut-2-en-4-olide + H2O <=> 2-Maleylacetate (R06838, EC 3.1.1.45). Catalysed by carboxymethylenebutenolidase: NOCYR_0185.
  cis-4-Carboxymethylenebut-2-en-4-olide => 2-Maleylacetate. cis-4-Carboxymethylenebut-2-en-4-olide + H2O <=> 2-Maleylacetate (R03893, EC 3.1.1.45). Catalysed by carboxymethylenebutenolidase: NOCYR_0185.
  Protoanemonin => cis-Acetylacrylate. Protoanemonin + H2O <=> cis-Acetylacrylate (R05510, EC 3.1.1.45). Catalysed by carboxymethylenebutenolidase: NOCYR_0185.
  beta-1,2,3,4,5,6-Hexachlorocyclohexane => beta-2,3,4,5,6-Pentachlorocyclohexanol. beta-1,2,3,4,5,6-Hexachlorocyclohexane + H2O <=> beta-2,3,4,5,6-Pentachlorocyclohexanol + Hydrochloric acid (R07669, EC 3.8.1.5). Catalysed by haloalkane dehalogenase: dhaA.
  beta-2,3,4,5,6-Pentachlorocyclohexanol => beta-2,3,5,6-Tetrachloro-1,4-cyclohexanediol. beta-2,3,4,5,6-Pentachlorocyclohexanol + H2O <=> beta-2,3,5,6-Tetrachloro-1,4-cyclohexanediol + Hydrochloric acid (R07670, EC 3.8.1.5). Catalysed by haloalkane dehalogenase: dhaA.
  2,3,5-Trichlorodienelactone => 2,3,5-Trichloromaleylacetate. 2,3,5-Trichlorodienelactone + H2O <=> 2,3,5-Trichloromaleylacetate (R09136, EC 3.1.1.45). Catalysed by carboxymethylenebutenolidase: NOCYR_0185.
